sorbitol biosynthesis II

Organism: Zea mays Tzi8
Source: MaizeGDB_E2P2_Tzi8 E2P2 pathway table (computationally predicted pathway/genome database)

Steps:
1. keto-D-fructose + D-glucopyranose => D-glucono-1,5-lactone + D-sorbitol (EC 1.1.99.28; 1.1.99.28-RXN)
   enzyme: glucose-fructose oxidoreductase, encoded by Zm00042ab097120
2. D-glucono-1,5-lactone + H2O => H+ + D-gluconate (EC 3.1.1.17; GLUCONOLACT-RXN; spontaneous)
   enzyme: gluconolactonase, encoded by Zm00042ab438030
3. ATP + D-gluconate => H+ + D-gluconate 6-phosphate + ADP (EC 2.7.1.12; GLUCONOKIN-RXN)
   enzyme: gluconokinase, encoded by Zm00042ab184040

Genes (3): Zm00042ab097120, Zm00042ab438030, Zm00042ab184040

Identifier: PWY-5530
Pathway class: Sorbitol Biosynthesis
Evidence in the reference record: computational

Summary (from the reference record of this pathway):
Summary from MetaCyc:

Sorbitol (D-glucitol) is a polyol found in many fruits (see D-sorbitol biosynthesis I). It is used commercially as a sweetener, humectant, texturizer, softener, and is a precursor of other products of commercial interest including vitamin C (see L-ascorbate biosynthesis III). It is produced by mainly chemical methods. The Gram-negative, fermentative, α-proteobacterium Zymomonas mobilis has been shown to biosynthesize sorbitol and gluconolactone from glucose and fructose in a one-step enzymatic reaction catalyzed by a unique enzyme, glucose-fructose oxidoreductase. This reaction has potential for the biotechnological production of sorbitol. Reviewed in and [PMID 15304760].

This reaction takes place in the periplasm. Periplasmic glucose and fructose are derived from sucrose in the environment via extracellular levan sucrase (LevU) and sucrase (invertase, InvB) secreted by this organism. Glucose and fructose enter the cell by a facilitated diffusion system. These extracellular enzymes allow Z. mobilis to utilize sucorse from sugar-rich plant saps, or honey as an energy source [PMID 10333527]. Reviewed in and [PMID 15304760].

Glucono-δ-lactone in the periplasm is converted to gluconate by a lactonase. Sorbitol and gluconate are transported into the cytosol via sorbitol and gluconate carriers. Sorbitol is not metabolized further. It accumulates in the cytosol and may serve as an osmoprotectant when the organism grows in environments of high external osmolarity created by high concentrations of sugars, such as in saps from dessicated plants (in [PMID 8002594] and reviewed in ). Gluconate is converted to 6-phosphogluconate, which enters the Entner-Doudoroff pathway, as shown by the pathway link. Pyruvate produced by this pathway, or by subsequent glycolytic reactions (see the pathway link in Entner-Doudoroff shunt) is fermented anaerobically to mainly ethanol and carbon dioxide (see pyruvate fermentation to ethanol II). Reviewed in and [PMID 15304760]. 

Glucose and fructose can also directly enter the cytosol via facilitators and are fermented anaerobically to mainly ethanol and carbon dioxide. Aerobically, acetaldehyde and acetate are also produced. Zymomonas mobilis is a source of biotechnologically produced ethanol (in [PMID 9805385]). Reviewed in and [PMID 15304760].
